Menaquinone biosynthesis in Dehalobacterium formicoaceticum DMC

Genome GCF_002224645.1 (Clostridia); 4 of 12 orthologous groups present.

- MenH, 2-succinyl-6-hydroxy-2,4-cyclohexadiene-1-carboxylate synthase (COG0596; EC 4.2.99.20): CEQ75_RS12175 (WP_089610995.1, 391 aa)
  5-enolpyruvoyl-6-hydroxy-2-succinyl-cyclohex-3-ene-1-carboxylate = (1R,6R)-6-hydroxy-2-succinyl-cyclohexa-2,4-diene-1-carboxylate + pyruvate
- MenE/FadK, O-succinylbenzoic acid-CoA ligase (COG0318; EC 6.2.1.26): CEQ75_RS06770 (WP_089609648.1, 843 aa), CEQ75_RS10550 (WP_198306513.1, 540 aa), CEQ75_RS10760 (WP_089610540.1, 522 aa), CEQ75_RS14205 (WP_089611698.1, 544 aa)
  2-succinylbenzoate + ATP + CoA = 2-succinylbenzoyl-CoA + AMP + diphosphate
- FadM, 1,4-dihydroxy-2-naphthoyl-CoA hydrolase (COG0824; EC 3.1.2.28): CEQ75_RS06835 (WP_089609660.1, 133 aa)
  1,4-dihydroxy-2-naphthoyl-CoA + H2O = 1,4-dihydroxy-2-naphthoate + CoA + H(+)
- MenA, 1,4-dihydroxy-2-naphthoate polyprenyltransferase (COG1575; EC 2.5.1.74): CEQ75_RS08045 (WP_089609873.1, 299 aa)
  an all-trans-polyprenyl diphosphate + 1,4-dihydroxy-2-naphthoate + H(+) = a 2-demethylmenaquinol + CO2 + diphosphate
Not found in this genome: MenF (COG1169), MenD (COG1165), MenC (COG1441), MenB (COG0447), MqnA (COG1427), Add (COG1816), MtnN (COG0775), MqnD (COG2107)
